Upstream protein: Foxc1
Organism: Mus musculus (translated from human by orthology)
Modification: phosphorylation
Evidence: text mining, prediction, high-throughput screens or automatic expansion of pathway diagrams; not curated as such by hand; the effect may be indirect
Protein name: Forkhead box protein C1

Proteins and sites reported downstream:
Rela: Ser545 [REACH; PMID 22249250]; Ser548 [REACH; PMID 22249250]